# Pfdn6-ps1
Organism: Rattus norvegicus (translated from human by orthology)
Evidence: text mining, prediction, high-throughput screens or automatic expansion of pathway diagrams; not curated as such by hand
Identifier: A0A8I6GI92

Text-mined or predicted regulation:
1. Transcription factors without a cited paper, each regulates transcription of Pfdn6-ps1: A0A8I5ZMQ8, Six5 [ENCODE-proximal]; A6IQQ6 [ReMap, DoRothEA confidence D]; Ets1, Fos, Spi1 [PAZAR, DoRothEA confidence D]